# Protein biosynthesis > ribosome biogenesis > large ribosomal subunit (LSU) > LSU proteome > component eL22

Organism: Beta vulgaris subsp. vulgaris
Source: MapMan bin assignment (MapMan store resource 534)

Genes assigned to this bin (1):
- bv3_067250_naxm

Identifier: 17.1.2.1.24
Parent bin: Protein biosynthesis > ribosome biogenesis > large ribosomal subunit (LSU) > LSU proteome
